One subsystem of 2834112.3 (emmamglass/ProbioticsAndWomensHealth), a genome-scale metabolic model of Bacteroides propionicigenes: 6 reactions and 5 genes.
The model file names no subsystems; reactions are grouped by the subsystem or pathway that their identifiers have in BiGG, VMH, KEGG or MetaCyc, so a group may be only a fragment of its pathway.
Identifiers like rqi:C1M55_27365 are KEGG genes, often of other species, which seem to stand in for this genome's matching genes.

1. 4-Methylmuconolactone lyase (decyclizing), EC 5.5.1.1, 5.5.1.7
   4-Methylmuconolactone => H+ + 3-Methyl-cis,cis-muconate  (cytosol)
   Genes: rqi:C1M55_27365

2. muconate cycloisomerase, EC 5.5.1.1
   3-Methyl-cis,cis-muconate + H+ <=> 3-Methylmuconolactone  (cytosol)
   Genes: rqi:C1M55_27365

3. Dienelactone Hydrolase, EC 3.1.1.45
   2-Chloro-5-methyl-cis-dienelactone + H2O <=> 2-Chloro-5-methylmaleylacetate + H+  (cytosol)
   Genes: calo:Cal7507_4854 or lgl:AO203_08880 or thc:TCCBUS3UF1_17280

4. Dienelactone Hydrolase, EC 3.1.1.45
   3-Chloro-2-methylmaleylacetate + H+ => 3-Chloro-2-methyldienelactone + H2O  (cytosol)
   Genes: calo:Cal7507_4854 or lgl:AO203_08880 or thc:TCCBUS3UF1_17280

5. Toluene,NADPH:oxogen oxidoreductase (2-hydroxylating), EC 1.14.13.7
   Toluol + NADPH + O2 + H+ => o-Cresol + H2O + NADP  (cytosol)
   Genes: aber:BSR55_16110

6. o-Cresol,NADPH:oxogen oxidoreductase (2-hydroxylating), EC 1.14.13.7
   NADPH + O2 + H+ + o-Cresol => 3-Methylcatechol + H2O + NADP  (cytosol)
   Genes: aber:BSR55_16110

Genes: rqi:C1M55_27365, calo:Cal7507_4854, lgl:AO203_08880, thc:TCCBUS3UF1_17280, aber:BSR55_16110

Subsystem: Toluene degradation